# RNA degradation - Agrilutibacter terrestris
KEGG pathway lsx03018
Organism: Agrilutibacter terrestris (Prokaryotes > Bacteria > other Gammaproteobacteria > Agrilutibacter)
Genes are placed on KEGG's reference pathway by orthology. The organism may not use every step.
Class: Genetic Information Processing > Folding, sorting and degradation

## Genes
H8B22_05160: RNA pyrophosphohydrolase [K08311; EC 3.6.1.-]
H8B22_14365: Rne/Rng family ribonuclease [K08300; EC 3.1.26.12]
rhlB (H8B22_08670): ATP-dependent RNA helicase RhlB [K03732; EC 5.6.2.7]
eno (H8B22_11095): phosphopyruvate hydratase [K01689; EC 4.2.1.11]
pnp (H8B22_13140): polyribonucleotide nucleotidyltransferase [K00962; EC 2.7.7.8]
H8B22_14110: DEAD/DEAH box helicase [K11927; EC 5.6.2.7]
rnr (H8B22_12380): ribonuclease R [K12573; EC 3.1.13.1]
H8B22_14225: DEAD/DEAH box helicase [K05592; EC 5.6.2.7]
recQ (H8B22_03395): DNA helicase RecQ [K03654; EC 5.6.2.4]
rho (H8B22_08660): transcription termination factor Rho [K03628]
dnaK (H8B22_00330): molecular chaperone DnaK [K04043]
groL (H8B22_04995): chaperonin GroEL [K04077; EC 5.6.1.7]
hfq (H8B22_11195): RNA chaperone Hfq [K03666]
ppk1 (H8B22_02150): polyphosphate kinase 1 [K00937; EC 2.7.4.1]
ppk2 (H8B22_10260): polyphosphate kinase 2 [K22468; EC 2.7.4.34]
pcnB (H8B22_12755): polynucleotide adenylyltransferase PcnB [K00970; EC 2.7.7.19]
